EMBL GEMs Thermocrinis minervae DSM 19557: Transport, extracellular
Organism: Thermocrinis minervae DSM 19557
18 reactions and 6 genes.
The model file names no subsystems; reactions are grouped by the subsystem or pathway that their identifiers have in BiGG, VMH, KEGG or MetaCyc, so a group may be only a fragment of its pathway.

- 4-Aminobutanoate [extracellular space] + H+ [extracellular space] <-> 4-Aminobutanoate [cytosol] + H+ [cytosol]. 4 aminobutyrate reversible transport in via proton symport, no gene assigned.
- Acetaldehyde [extracellular space] <-> Acetaldehyde [cytosol]. Acetaldehyde reversible transport, spontaneous (no gene).
- D Arabinose [extracellular space] <-> D Arabinose [cytosol]. D arabinose reversible transport, no gene assigned.
- L-Arginine [extracellular space] + H+ [extracellular space] -> L-Arginine [cytosol] + H+ [cytosol]. L arganine reversible transport via proton symport, encoded by WP_079654406.1.
- Succinate [cytosol] + Citrate [extracellular space] -> Citrate [cytosol] + Succinate [extracellular space]. Citrate transport via succinate antiport, no gene assigned.
- CO2 [extracellular space] <-> CO2 [cytosol]. CO2 transporter via diffusion, spontaneous (no gene).
- H2O [extracellular space] <-> H2O [cytosol]. H2O transport via diffusion, spontaneous (no gene).
- Hydrogen sulfide [extracellular space] <-> Hydrogen sulfide [cytosol]. H2St, spontaneous (no gene).
- H+ [extracellular space] + Potassium [extracellular space] -> H+ [cytosol] + Potassium [cytosol]. Potassium reversible transport  via proton symport, encoded by WP_079653713.1 or WP_079653837.1.
- Methanol [extracellular space] <-> Methanol [cytosol]. Methanol diffusion, no gene assigned.
- H+ [extracellular space] + L-Methionine [extracellular space] <-> H+ [cytosol] + L-Methionine [cytosol]. L methionine reversible transport via proton symport, no gene assigned.
- Sodium [cytosol] + H+ [extracellular space] -> H+ [cytosol] + Sodium [extracellular space]. Sodium proton antiporter  HNA is 11, encoded by WP_079653712.1.
- Ammonium [extracellular space] <-> Ammonium [cytosol]. Ammonia reversible transport, encoded by WP_079653700.1 (can also be spontaneous).
- O2 [extracellular space] <-> O2 [cytosol]. O2 transport  diffusion, spontaneous (no gene).
- H+ [extracellular space] + L-Proline [extracellular space] <-> H+ [cytosol] + L-Proline [cytosol]. L proline reversible transport via proton symport, encoded by WP_079653641.1.
- Sodium [extracellular space] + L-Proline [extracellular space] -> Sodium [cytosol] + L-Proline [cytosol]. Na+/Proline-L symporter, encoded by WP_079653641.1.
- Spermidine [cytosol] + H+ [extracellular space] -> H+ [cytosol] + Spermidine [extracellular space]. Spermidine transport out via proton antiport, no gene assigned.
- H+ [extracellular space] + Xanthosine [extracellular space] <-> H+ [cytosol] + Xanthosine [cytosol]. Xanthosine transport in via proton symport, no gene assigned.